Organism: Christiangramia flava JLT2011. Proteins placed by automatic annotation (unreviewed entries).

Sub-pathway: pyridoxal 5'-phosphate from pyridoxine 5'-phosphate
Step 1 of 1: pyridoxal 5'-phosphate synthase (EC 1.4.3.5). Genes: pdxH (GRFL_3572, A0A1L7I9L4)
  pyridoxine 5'-phosphate + O2 = pyridoxal 5'-phosphate + H2O2 [RHEA:15149]
  pyridoxamine 5'-phosphate + O2 + H2O = pyridoxal 5'-phosphate + H2O2 + NH4(+) [RHEA:15817]

Pathway: pyridoxal 5'-phosphate salvage (cofactor metabolism) in Christiangramia flava JLT2011.
